Organism: Erpetoichthys calabaricus. Proteins placed by automatic annotation (unreviewed entries).

Sub-pathway: myo-inositol from D-glucose 6-phosphate
Step 1 of 2: inositol-3-phosphate synthase (EC 5.5.1.4). Genes: ISYNA1 (A0A8C4TFG0)
  D-glucose 6-phosphate = 1D-myo-inositol 3-phosphate [RHEA:10716]
Step 2 of 2: inositol-phosphate phosphatase (EC 3.1.3.25). Genes: LOC114653206 (A0A8C4RSP9), IMPA2 (A0A8C4RXJ6)
  a myo-inositol phosphate + H2O = myo-inositol + phosphate [RHEA:24056]
Step 2 of 2: inositol-phosphate phosphatase (EC 3.1.3.25); D-galactose 1-phosphate phosphatase (EC 3.1.3.94). Genes: impa1 (A0A8C4RSN5)
  a myo-inositol phosphate + H2O = myo-inositol + phosphate [RHEA:24056]
  1D-myo-inositol 4-phosphate + H2O = myo-inositol + phosphate [RHEA:30735]
  glycerol 2-phosphate + H2O = glycerol + phosphate [RHEA:13105]
  1D-myo-inositol 1-phosphate + H2O = myo-inositol + phosphate [RHEA:27670]
  alpha-D-glucose 1-phosphate + H2O = D-glucose + phosphate [RHEA:19933]
  1D-myo-inositol 2-phosphate + H2O = myo-inositol + phosphate [RHEA:44152]
  1D-myo-inositol 3-phosphate + H2O = myo-inositol + phosphate [RHEA:30739]
  1D-myo-inositol 6-phosphate + H2O = myo-inositol + phosphate [RHEA:44160]
  1D-myo-inositol 5-phosphate + H2O = myo-inositol + phosphate [RHEA:44156]
  adenosine 2'-phosphate + H2O = adenosine + phosphate [RHEA:37343]
  alpha-D-galactose 1-phosphate + H2O = D-galactose + phosphate [RHEA:29315]
  beta-D-fructose 1-phosphate + H2O = D-fructose + phosphate [RHEA:35603]
  D-glucose 6-phosphate + H2O = D-glucose + phosphate [RHEA:16689]
  scyllo-inositol 1-phosphate + H2O = scyllo-inositol + phosphate [RHEA:82131]

Pathway: myo-inositol biosynthesis (polyol metabolism) in Erpetoichthys calabaricus.
